Vesicle trafficking > post-Golgi trafficking > clathrin coated vesicle (CCV) machinery > AP-4 vacuole cargo adaptor complex > large subunit beta (AP4B)
Aegilops tauschii, MapMan bin assignment (PLAZA 5.0)

Identifier: 22.3.1.5.2
Parent bin: Vesicle trafficking > post-Golgi trafficking > clathrin coated vesicle (CCV) machinery > AP-4 vacuole cargo adaptor complex

Genes assigned to this bin (1):
- AET3Gv20556500
